# Efferocytosis - Agrilutibacter terrestris
KEGG pathway lsx04148
Organism: Agrilutibacter terrestris (Prokaryotes > Bacteria > other Gammaproteobacteria > Agrilutibacter)
Derived from the reference map by orthology, which does not show that the pathway is active here.
Class: Cellular Processes > Transport and catabolism

## Genes
- rocF (H8B22_04500): arginase [K01476; EC 3.5.3.1]
- petA (H8B22_02380): ubiquinol-cytochrome c reductase iron-sulfur subunit [K00411; EC 7.1.1.8]
